Glycerol degradation via glycerol kinase pathway in Streptomyces antimycoticus

Class: Polyol metabolism. Proteins placed by automatic annotation (unreviewed entries).

Sub-pathway: sn-glycerol 3-phosphate from glycerol
Step 1 of 1: glycerol kinase (EC 2.7.1.30). Genes: glpK2_2 (SANT12839_017370, A0A4D4JVW8), glpK_1 (SANT12839_007880, A0A4D4JZR8), glpK2_3 (SANT12839_024260, A0A4D4K020), glpK2_1 (SANT12839_014220, A0A4D4K0D7), glpK1 (SANT12839_083810, A0A4D4KNQ9)
  glycerol + ATP = sn-glycerol 3-phosphate + ADP + H(+) [RHEA:21644]
